# Terpenoid backbone biosynthesis - Lancefieldella parvula
KEGG pathway apv00900
Organism: Lancefieldella parvula (Prokaryotes > Bacteria > Actinomycetota > Lancefieldella)
The steps and any description are KEGG's general ones. This genome's genes are matched to them by orthology.
Class: Metabolism > Metabolism of terpenoids and polyketides

## C5 isoprenoid biosynthesis, non-mevalonate pathway (module M00096, partly present)
Step 1: D-Glyceraldehyde 3-phosphate + Pyruvate <=> 1-Deoxy-D-xylulose 5-phosphate. Pyruvate + D-Glyceraldehyde 3-phosphate <=> 1-Deoxy-D-xylulose 5-phosphate + CO2 (R05636, EC 2.2.1.7). Catalysed by 1-deoxy-D-xylulose-5-phosphate synthase: Apar_0060.
Step 2: 1-Deoxy-D-xylulose 5-phosphate => 2-C-Methyl-D-erythritol 4-phosphate. 2-C-Methyl-D-erythritol 4-phosphate + NADP+ <=> 1-Deoxy-D-xylulose 5-phosphate + NADPH + H+ (R05688, EC 1.1.1.267). Catalysed by 1-deoxy-D-xylulose-5-phosphate reductoisomerase: Apar_0711.
Step 3: 2-C-Methyl-D-erythritol 4-phosphate => 4-(Cytidine 5'-diphospho)-2-C-methyl-D-erythritol. 2-C-Methyl-D-erythritol 4-phosphate + CTP <=> 4-(Cytidine 5'-diphospho)-2-C-methyl-D-erythritol + Diphosphate (R05633, EC 2.7.7.60). Catalysed by 2-C-methyl-D-erythritol 4-phosphate cytidylyltransferase: Apar_1184.
Step 4: 4-(Cytidine 5'-diphospho)-2-C-methyl-D-erythritol => 2-Phospho-4-(cytidine 5'-diphospho)-2-C-methyl-D-erythritol. 4-(Cytidine 5'-diphospho)-2-C-methyl-D-erythritol + ATP <=> 2-Phospho-4-(cytidine 5'-diphospho)-2-C-methyl-D-erythritol + ADP (R05634, EC 2.7.1.148). Catalysed by 4-diphosphocytidyl-2-C-methyl-D-erythritol kinase: Apar_0169.
Step 5: 2-Phospho-4-(cytidine 5'-diphospho)-2-C-methyl-D-erythritol => 2-C-Methyl-D-erythritol 2,4-cyclodiphosphate. 2-Phospho-4-(cytidine 5'-diphospho)-2-C-methyl-D-erythritol <=> 2-C-Methyl-D-erythritol 2,4-cyclodiphosphate + CMP (R05637, EC 4.6.1.12). Catalysed by 2-C-methyl-D-erythritol 2,4-cyclodiphosphate synthase: Apar_1183.
Step 6: 2-C-Methyl-D-erythritol 2,4-cyclodiphosphate => 1-Hydroxy-2-methyl-2-butenyl 4-diphosphate. 2-C-Methyl-D-erythritol 2,4-cyclodiphosphate + 2 Reduced ferredoxin <=> 1-Hydroxy-2-methyl-2-butenyl 4-diphosphate + H2O + 2 Oxidized ferredoxin (R08689, EC 1.17.7.1). Catalysed by (E)-4-hydroxy-3-methylbut-2-enyl-diphosphate synthase: Apar_0713. Alternatively: 1-Hydroxy-2-methyl-2-butenyl 4-diphosphate + H2O + Oxidized flavodoxin <=> 2-C-Methyl-D-erythritol 2,4-cyclodiphosphate + Reduced flavodoxin (R10859, EC 1.17.7.3). Catalysed by (E)-4-hydroxy-3-methylbut-2-enyl-diphosphate synthase: Apar_0713.
Step 7: 1-Hydroxy-2-methyl-2-butenyl 4-diphosphate => Isopentenyl diphosphate. 1-Hydroxy-2-methyl-2-butenyl 4-diphosphate + 2 Reduced ferredoxin + 2 H+ <=> Isopentenyl diphosphate + 2 Oxidized ferredoxin + H2O (R05884, EC 1.17.7.4). Catalysed by 4-hydroxy-3-methylbut-2-en-1-yl diphosphate reductase: Apar_0726.
Step 8: Isopentenyl diphosphate <=> Dimethylallyl diphosphate. Reaction R01123. No gene is listed for this step.

## C10-C20 isoprenoid biosynthesis, bacteria (module M00364, partly present)
Step 1: Dimethylallyl diphosphate + Isopentenyl diphosphate => Geranyl diphosphate. Dimethylallyl diphosphate + Isopentenyl diphosphate <=> Diphosphate + Geranyl diphosphate (R01658, EC 2.5.1.1). Catalysed by geranylgeranyl diphosphate synthase, type I: Apar_0345.
Step 2: Geranyl diphosphate + Isopentenyl diphosphate => trans,trans-Farnesyl diphosphate. Geranyl diphosphate + Isopentenyl diphosphate <=> Diphosphate + trans,trans-Farnesyl diphosphate (R02003, EC 2.5.1.10). Catalysed by geranylgeranyl diphosphate synthase, type I: Apar_0345.
Step 3: trans,trans-Farnesyl diphosphate + Isopentenyl diphosphate => Geranylgeranyl diphosphate. trans,trans-Farnesyl diphosphate + Isopentenyl diphosphate <=> Diphosphate + Geranylgeranyl diphosphate (R02061, EC 2.5.1.29). Catalysed by geranylgeranyl diphosphate synthase, type I: Apar_0345.

## Further reactions
* 1-Hydroxy-2-methyl-2-butenyl 4-diphosphate => Dimethylallyl diphosphate. Dimethylallyl diphosphate + 2 Oxidized ferredoxin + H2O <=> 1-Hydroxy-2-methyl-2-butenyl 4-diphosphate + 2 Reduced ferredoxin + 2 H+ (R08210, EC 1.17.7.4). Catalysed by 4-hydroxy-3-methylbut-2-en-1-yl diphosphate reductase: Apar_0726.
* trans,trans-Farnesyl diphosphate => di-trans,poly-cis-Undecaprenyl diphosphate. trans,trans-Farnesyl diphosphate + 8 Isopentenyl diphosphate <=> di-trans,poly-cis-Undecaprenyl diphosphate + 8 Diphosphate (R06447, EC 2.5.1.31). Catalysed by undecaprenyl diphosphate synthase: Apar_0709.
